Organism: Knoellia aerolata DSM 18566. Proteins placed by automatic annotation (unreviewed entries).

Sub-pathway: protein N(6)-(lipoyl)lysine from octanoyl-[acyl-carrier-protein]
Step 1 of 2: lipoyl(octanoyl) transferase (EC 2.3.1.181). Genes: lipB (N801_16150, A0A0A0JSP5)
  octanoyl-[ACP] + L-lysyl-[protein] = N(6)-octanoyl-L-lysyl-[protein] + holo-[ACP] + H(+) [RHEA:17665]
Step 2 of 2: lipoyl synthase (EC 2.8.1.8). Genes: lipA (N801_16160, A0A0A0JRX7)
  [[Fe-S] cluster scaffold protein carrying a second [4Fe-4S](2+) cluster] + N(6)-octanoyl-L-lysyl-[protein] + 2 oxidized [2Fe-2S]-[ferredoxin] + 2 S-adenosyl-L-methionine + 4 H(+) = [[Fe-S] cluster scaffold protein] + N(6)-[(R)-dihydrolipoyl]-L-lysyl-[protein] + 4 Fe(3+) + 2 hydrogen sulfide + 2 5'-deoxyadenosine + 2 L-methionine + 2 reduced [2Fe-2S]-[ferredoxin] [RHEA:16585]

Pathway: protein lipoylation via endogenous pathway (protein modification) in Knoellia aerolata DSM 18566.
